Peptidoglycan biosynthesis - Pelolinea submarina
KEGG pathway psub00550
Organism: Pelolinea submarina (Prokaryotes > Bacteria > Chloroflexota > Pelolinea)
The steps and any description are KEGG's general ones. This genome's genes are matched to them by orthology.
Class: Metabolism > Glycan biosynthesis and metabolism

Peptidoglycan is a macromolecule made of long aminosugar strands cross-linked by short peptides. It forms the cell wall in bacteria surrounding the cytoplasmic membrane. The glycan strands are typically comprised of repeating N-acetylglucosamine (GlcNAc) and N-acetylmuramic acid (MurNAc) disaccharides. Each MurNAc is linked to a peptide of three to five amino acid residues. Disaccharide subunits are first assembled on the cytoplasmic side of the bacterial membrane on a polyisoprenoid anchor (lipid I and II). Polymerization of disaccharide subunits by transglycosylases and cross-linking of glycan strands by transpeptidases occur on the other side of the membrane. Bacterial cell wall biosynthesis inhibitors form a major class of antibiotics.

Reactions:
* UDP-N-acetyl-alpha-D-glucosamine => UDP-N-acetyl-3-(1-carboxyvinyl)-D-glucosamine. Phosphoenolpyruvate + UDP-N-acetyl-alpha-D-glucosamine <=> UDP-N-acetyl-3-(1-carboxyvinyl)-D-glucosamine + Orthophosphate (R00660, EC 2.5.1.7). Catalysed by UDP-N-acetylglucosamine 1-carboxyvinyltransferase: Pelsub_P1713.
* UDP-N-acetyl-3-(1-carboxyvinyl)-D-glucosamine => UDP-N-acetylmuramate. UDP-N-acetylmuramate + NAD+ <=> UDP-N-acetyl-3-(1-carboxyvinyl)-D-glucosamine + NADH + H+ (R03191, EC 1.3.1.98). Catalysed by UDP-N-acetylmuramate dehydrogenase: Pelsub_P1332.
* UDP-N-acetylmuramate => UDP-N-acetylmuramoyl-L-alanine. ATP + UDP-N-acetylmuramate + L-Alanine <=> ADP + Orthophosphate + UDP-N-acetylmuramoyl-L-alanine (R03193, EC 6.3.2.8). Catalysed by UDP-N-acetylmuramate--alanine ligase: Pelsub_P1333.
* UDP-N-acetylmuramoyl-L-alanine => UDP-N-acetylmuramoyl-L-alanyl-D-glutamate. ATP + UDP-N-acetylmuramoyl-L-alanine + D-Glutamate <=> ADP + Orthophosphate + UDP-N-acetylmuramoyl-L-alanyl-D-glutamate (R02783, EC 6.3.2.9). Catalysed by UDP-N-acetylmuramoylalanine--D-glutamate ligase: Pelsub_P1337.
* UDP-N-acetylmuramoyl-L-alanyl-gamma-D-glutamyl-L-lysine + D-Alanyl-D-alanine => UDPMurNAc(oyl-L-Ala-D-gamma-Glu-L-Lys-D-Ala-D-Ala). ATP + UDP-N-acetylmuramoyl-L-alanyl-gamma-D-glutamyl-L-lysine + D-Alanyl-D-alanine <=> ADP + Orthophosphate + UDPMurNAc(oyl-L-Ala-D-gamma-Glu-L-Lys-D-Ala-D-Ala) (R04573, EC 6.3.2.10). Catalysed by UDP-N-acetylmuramoyl-tripeptide--D-alanyl-D-alanine ligase: Pelsub_P1339.
* UDPMurNAc(oyl-L-Ala-D-gamma-Glu-L-Lys-D-Ala-D-Ala) + di-trans,poly-cis-Undecaprenyl phosphate => MurAc(oyl-L-Ala-D-gamma-Glu-L-Lys-D-Ala-D-Ala)-diphospho-undecaprenol. UDPMurNAc(oyl-L-Ala-D-gamma-Glu-L-Lys-D-Ala-D-Ala) + di-trans,poly-cis-Undecaprenyl phosphate <=> UMP + MurAc(oyl-L-Ala-D-gamma-Glu-L-Lys-D-Ala-D-Ala)-diphospho-undecaprenol (R05629, EC 2.7.8.13). Catalysed by phospho-N-acetylmuramoyl-pentapeptide-transferase: Pelsub_P1338.
* MurAc(oyl-L-Ala-D-gamma-Glu-L-Lys-D-Ala-D-Ala)-diphospho-undecaprenol => Undecaprenyl-diphospho-N-acetylmuramoyl-(N-acetylglucosamine)-L-alanyl-gamma-D-glutamyl-L-lysyl-D-alanyl-D-alanine. MurAc(oyl-L-Ala-D-gamma-Glu-L-Lys-D-Ala-D-Ala)-diphospho-undecaprenol + UDP-N-acetyl-alpha-D-glucosamine <=> Undecaprenyl-diphospho-N-acetylmuramoyl-(N-acetylglucosamine)-L-alanyl-gamma-D-glutamyl-L-lysyl-D-alanyl-D-alanine + UDP (R05662, EC 2.4.1.227). Catalysed by UDP-N-acetylglucosamine--N-acetylmuramyl-(pentapeptide) pyrophosphoryl-undecaprenol N-acetylglucosamine transferase: Pelsub_P1335.
* UDP-N-acetylmuramoyl-L-alanyl-D-glutamate => UDP-N-acetylmuramoyl-L-alanyl-gamma-D-glutamyl-meso-2,6-diaminopimelate. ATP + UDP-N-acetylmuramoyl-L-alanyl-D-glutamate + meso-2,6-Diaminoheptanedioate <=> ADP + Orthophosphate + UDP-N-acetylmuramoyl-L-alanyl-gamma-D-glutamyl-meso-2,6-diaminopimelate (R02788, EC 6.3.2.13). Catalysed by UDP-N-acetylmuramoyl-L-alanyl-D-glutamate--2,6-diaminopimelate ligase: Pelsub_P2460.
* UDP-N-acetylmuramoyl-L-alanyl-gamma-D-glutamyl-meso-2,6-diaminopimelate + D-Alanyl-D-alanine => UDP-N-acetylmuramoyl-L-alanyl-D-glutamyl-6-carboxy-L-lysyl-D-alanyl-D-alanine. ATP + UDP-N-acetylmuramoyl-L-alanyl-gamma-D-glutamyl-meso-2,6-diaminopimelate + D-Alanyl-D-alanine <=> ADP + Orthophosphate + UDP-N-acetylmuramoyl-L-alanyl-D-glutamyl-6-carboxy-L-lysyl-D-alanyl-D-alanine (R04617, EC 6.3.2.10). Catalysed by UDP-N-acetylmuramoyl-tripeptide--D-alanyl-D-alanine ligase: Pelsub_P1339.
* UDP-N-acetylmuramoyl-L-alanyl-D-glutamyl-6-carboxy-L-lysyl-D-alanyl-D-alanine + di-trans,poly-cis-Undecaprenyl phosphate => Undecaprenyl-diphospho-N-acetylmuramoyl-L-alanyl-D-glutamyl-meso-2,6-diaminopimeloyl-D-alanyl-D-alanine. UDP-N-acetylmuramoyl-L-alanyl-D-glutamyl-6-carboxy-L-lysyl-D-alanyl-D-alanine + di-trans,poly-cis-Undecaprenyl phosphate <=> UMP + Undecaprenyl-diphospho-N-acetylmuramoyl-L-alanyl-D-glutamyl-meso-2,6-diaminopimeloyl-D-alanyl-D-alanine (R05630, EC 2.7.8.13). Catalysed by phospho-N-acetylmuramoyl-pentapeptide-transferase: Pelsub_P1338.
* Undecaprenyl-diphospho-N-acetylmuramoyl-L-alanyl-D-glutamyl-meso-2,6-diaminopimeloyl-D-alanyl-D-alanine => Undecaprenyl-diphospho-N-acetylmuramoyl-(N-acetylglucosamine)-L-alanyl-D-glutamyl-meso-2,6-diaminopimeloyl-D-alanyl-D-alanine. Undecaprenyl-diphospho-N-acetylmuramoyl-L-alanyl-D-glutamyl-meso-2,6-diaminopimeloyl-D-alanyl-D-alanine + UDP-N-acetyl-alpha-D-glucosamine <=> Undecaprenyl-diphospho-N-acetylmuramoyl-(N-acetylglucosamine)-L-alanyl-D-glutamyl-meso-2,6-diaminopimeloyl-D-alanyl-D-alanine + UDP (R05032, EC 2.4.1.227). Catalysed by UDP-N-acetylglucosamine--N-acetylmuramyl-(pentapeptide) pyrophosphoryl-undecaprenol N-acetylglucosamine transferase: Pelsub_P1335.
* UDP-N-acetyl-3-(1-carboxyvinyl)-D-glucosamine => UDP-N-acetylmuramate. UDP-N-acetylmuramate + NADP+ <=> UDP-N-acetyl-3-(1-carboxyvinyl)-D-glucosamine + NADPH + H+ (R03192, EC 1.3.1.98). Catalysed by UDP-N-acetylmuramate dehydrogenase: Pelsub_P1332.
* D-Alanine <=> D-Alanyl-D-alanine. ATP + 2 D-Alanine <=> ADP + Orthophosphate + D-Alanyl-D-alanine (R01150, EC 6.3.2.4). Catalysed by D-alanine-D-alanine ligase: Pelsub_P0177, Pelsub_P0667, Pelsub_P1331, Pelsub_P1641.
* di-trans,poly-cis-Undecaprenol => di-trans,poly-cis-Undecaprenyl phosphate. ATP + di-trans,poly-cis-Undecaprenol <=> ADP + di-trans,poly-cis-Undecaprenyl phosphate (R05626, EC 2.7.1.66). Catalysed by undecaprenol kinase: Pelsub_P1775.
* trans,trans-Farnesyl diphosphate => di-trans,poly-cis-Undecaprenyl diphosphate. trans,trans-Farnesyl diphosphate + 8 Isopentenyl diphosphate <=> di-trans,poly-cis-Undecaprenyl diphosphate + 8 Diphosphate (R06447, EC 2.5.1.31). Catalysed by undecaprenyl diphosphate synthase: Pelsub_P0063.
* di-trans,poly-cis-Undecaprenyl diphosphate => di-trans,poly-cis-Undecaprenyl phosphate. di-trans,poly-cis-Undecaprenyl diphosphate + H2O <=> di-trans,poly-cis-Undecaprenyl phosphate + Orthophosphate (R05627, EC 3.6.1.27). Catalysed by undecaprenyl-diphosphatase: Pelsub_P1457, Pelsub_P1725.

Other genes on the map:
* Pelsub_P0564: penicillin-binding protein 2 [K05515; EC 3.4.16.4]
* Pelsub_P1859: penicillin-binding protein 2 [K05515; EC 3.4.16.4]

Compounds on the reference map, across all species:
UDP-N-acetyl-alpha-D-glucosamine; D-Alanine; trans,trans-Farnesyl diphosphate; UDP-N-acetylmuramoyl-L-alanyl-D-glutamate; D-Alanyl-D-alanine; UDP-N-acetylmuramate; UDP-N-acetylmuramoyl-L-alanine; di-trans,poly-cis-Undecaprenyl diphosphate; UDP-N-acetyl-3-(1-carboxyvinyl)-D-glucosamine; UDPMurNAc(oyl-L-Ala-D-gamma-Glu-L-Lys-D-Ala-D-Ala); MurAc(oyl-L-Ala-D-gamma-Glu-L-Lys-D-Ala-D-Ala)-diphospho-undecaprenol; UDP-N-acetylmuramoyl-L-alanyl-gamma-D-glutamyl-meso-2,6-diaminopimelate; UDP-N-acetylmuramoyl-L-alanyl-D-glutamyl-6-carboxy-L-lysyl-D-alanyl-D-alanine; UDP-N-acetylmuramoyl-L-alanyl-gamma-D-glutamyl-L-lysine; Undecaprenyl-diphospho-N-acetylmuramoyl-(N-acetylglucosamine)-L-alanyl-gamma-D-glutamyl-L-lysyl-D-alanyl-D-alanine; Undecaprenyl-diphospho-N-acetylmuramoyl-(N-acetylglucosamine)-L-alanyl-D-isoglutaminyl-L-lysyl-D-alanyl-D-alanine; Undecaprenyl-diphospho-N-acetylmuramoyl-(N-acetylglucosamine)-L-alanyl-D-isoglutaminyl-L-lysyl-(glycyl)5-D-alanyl-D-alanine; Crosslinked peptidoglycan; Undecaprenyl-diphospho-N-acetylmuramoyl-L-alanyl-D-glutamyl-meso-2,6-diaminopimeloyl-D-alanyl-D-alanine; Undecaprenyl-diphospho-N-acetylmuramoyl-(N-acetylglucosamine)-L-alanyl-D-glutamyl-meso-2,6-diaminopimeloyl-D-alanyl-D-alanine; Undecaprenyl-diphospho-N-acetylmuramoyl-(N-acetylglucosamine)-L-alanyl-D-isoglutaminyl-L-lysyl-(glycyl)-D-alanyl-D-alanine; Undecaprenyl-diphospho-N-acetylmuramoyl-(N-acetylglucosamine)-L-alanyl-D-isoglutaminyl-L-lysyl-(glycyl)3-D-alanyl-D-alanine; Undecaprenyl-diphospho-N-acetylmuramoyl-(N-acetylglucosamine)-L-alanyl-gamma-D-glutamyl-L-lysyl-(L-alanyl-L-alanyl)-D-alanyl-D-alanine; Undecaprenyl-diphospho-N-acetylmuramoyl-(N-acetylglucosamine)-L-alanyl-gamma-D-glutamyl-L-lysyl-(L-alanyl)-D-alanyl-D-alanine; di-trans,poly-cis-Undecaprenyl phosphate; di-trans,poly-cis-Undecaprenol; UDP-N-acetyl-alpha-D-muramoyl-L-alanyl-L-glutamate

Related pathways:
* D-Amino acid metabolism; Amino sugar and nucleotide sugar metabolism; Terpenoid backbone biosynthesis
